# ATP-dependent chromatin remodeling - Zonotrichia albicollis (white-throated sparrow)
KEGG pathway zab03082
Organism: Zonotrichia albicollis (white-throated sparrow) (Eukaryotes > Animals > Birds > Passeriformes)
Projected from a reference pathway through KEGG orthologs, so not all of it need apply to this organism.
Class: Genetic Information Processing > Chromosome

[Genes]
- SMARCA5 (102065120): SWI/SNF-related matrix-associated actin-dependent regulator of chromatin subfamily A member 5 [K11654; EC 5.6.2.-]
- BAZ1A (102072230): bromodomain adjacent to zinc finger domain protein 1A [K11655]
- BAZ1B (102067749): tyrosine-protein kinase BAZ1B [K11658]
- BAZ2B (102071675): bromodomain adjacent to zinc finger domain protein 2B [K26167]
- CHRAC1 (102070037): chromatin accessibility complex protein 1 [K11656]
- POLE3 (106629639): DNA polymerase epsilon subunit 3 [K02326; EC 2.7.7.7]
- RSF1 (102064550): remodeling and spacing factor 1 [K11657]
- SMARCA1 (102074401): LOW QUALITY PROTEIN: probable global transcription activator SNF2L1 [K11727; EC 5.6.2.-]
- BPTF (102068757): nucleosome-remodeling factor subunit BPTF [K11728]
- RBBP4 (102067454): histone-binding protein RBBP4 [K10752]
- RBBP7 (102064682): histone-binding protein RBBP7 [K11659]
- CECR2 (102068130): cat eye syndrome critical region protein 2 homolog [K25830]
- CHD4 (102075120): chromodomain-helicase-DNA-binding protein 4 isoform X5 [K11643; EC 5.6.2.-]
- HDAC2 (102075471): histone deacetylase 2 [K06067; EC 3.5.1.98]
- MBD3 (102072324): methyl-CpG-binding domain protein 3 [K11591]
- MTA3 (102063003): metastasis-associated protein MTA3 isoform X1 [K11660]
- MTA1 (102072791): metastasis-associated protein MTA1 [K11660]
- PHF6 (102063312): PHD finger protein 6 isoform X1 [K23310]
- CDK2AP1 (102068223): cyclin-dependent kinase 2-associated protein 1 [K26454]
- SMARCA2 (102065276): probable global transcription activator SNF2L2 isoform X1 [K11647; EC 5.6.2.-]
- SMARCB1 (102067278): SWI/SNF-related matrix-associated actin-dependent regulator of chromatin subfamily B member 1 [K11648]
- SMARCC2 (102068594): SWI/SNF complex subunit SMARCC1 [K11649]
- SMARCD1 (102072161): SWI/SNF-related matrix-associated actin-dependent regulator of chromatin subfamily D member 1 [K11650]
- SMARCD3 (102061182): SWI/SNF-related matrix-associated actin-dependent regulator of chromatin subfamily D member 3 isoform X1 [K11650]
- SMARCE1 (102070740): SWI/SNF-related matrix-associated actin-dependent regulator of chromatin subfamily E member 1 isoform X1 [K11651]
- ACTB (102067189): actin, cytoplasmic 1 [K05692]
- ACTL6A (102070417): actin-like protein 6A [K11340]
- BCL7A (102070907): B-cell CLL/lymphoma 7 protein family member A isoform X1 [K25605]
- BCL7B (102068287): B-cell CLL/lymphoma 7 protein family member B [K25605]
- SS18L1 (102067611): calcium-responsive transactivator [K15623]
- SS18 (102061307): protein SSXT isoform X1 [K15623]
- ARID1B (102068812): AT-rich interactive domain-containing protein 1B isoform X1 [K11653]
- ARID1A (102069206): AT-rich interactive domain-containing protein 1A [K11653]
- DPF3 (102066180): zinc finger protein DPF3 isoform X3 [K22198]
- ARID2 (102071279): AT-rich interactive domain-containing protein 2 [K11765]
- PBRM1 (102069408): protein polybromo-1 isoform X13 [K11757]
- BRD7 (102073934): bromodomain-containing protein 7 [K11723]
- PHF10 (102063083): PHD finger protein 10 isoform X4 [K22197]
- BRD9 (102069811): bromodomain-containing protein 9 isoform X1 [K22184]
- BICRAL (102061600): BRD4-interacting chromatin-remodeling complex-associated protein-like [K25613]
- INO80 (102061360): chromatin-remodeling ATPase INO80 [K11665; EC 5.6.2.-]
- INO80D (102067776): INO80 complex subunit D [K11668]
- NFRKB (102071438): nuclear factor related to kappa-B-binding protein isoform X1 [K11671]
- UCHL5 (102074467): ubiquitin carboxyl-terminal hydrolase isozyme L5 [K05610; EC 3.4.19.12]
- RUVBL1 (102064522): ruvB-like 1 [K04499; EC 5.6.2.4]
- ACTR5 (102062711): actin-related protein 5 [K11672]
- ACTR8 (102066477): actin-related protein 8 [K11673]
- YY1 (102075402): transcriptional repressor protein YY1 [K09201]
- DMAP1 (102062279): DNA methyltransferase 1-associated protein 1 [K11324]
- YEATS4 (102062875): YEATS domain-containing protein 4 [K11341]
- 102062888: histone H2A-beta, sperm-like [K11251]
- 102071592: histone H2A-IV-like [K11251]
- MACROH2A2 (102063554): core histone macro-H2A.2 [K11251]
- 102074451: histone H2A.J [K11251]
- H2AX (102073952): histone H2A [K11251]
- MACROH2A1 (102064113): core histone macro-H2A.1 isoform X1 [K11251]
- H2AZ1 (102071882): histone H2A.Z isoform X1 [K11251]
- 113460293: histone H2A-IV-like [K11251]
- ACTR6 (102070102): actin-related protein 6 [K11662]
- EP400 (102072891): E1A-binding protein p400 [K11320; EC 5.6.2.-]
- TRRAP (102074653): transformation/transcription domain-associated protein [K08874]
- MORF4L1 (102069205): mortality factor 4-like protein 1 [K11339]
- MRGBP (102068888): MRG/MORF4L-binding protein [K11343]
- BRD8 (102067493): bromodomain-containing protein 8 isoform X1 [K11321]
- ING3 (102067770): inhibitor of growth protein 3 isoform X3 [K11319]
- EPC1 (102072988): enhancer of polycomb homolog 1 isoform X1 [K11322]
- EPC2 (102070211): enhancer of polycomb homolog 2 [K11322]
- MEAF6 (102068284): chromatin modification-related protein MEAF6 isoform X1 [K11344]
